Protein pupylation in Lentzea albida

Class: Protein modification. Proteins placed by automatic annotation (unreviewed entries).

Other members. Genes: pafA (SAMN04488000_102546, A0A1H9F5X7)
